Citrate cycle (TCA cycle) - Tympanuchus pallidicinctus (lesser prairie-chicken)
KEGG pathway tpai00020
Organism: Tympanuchus pallidicinctus (lesser prairie-chicken) (Eukaryotes > Animals > Birds > Galliformes)
Derived from the reference map by orthology, which does not show that the pathway is active here.
Class: Metabolism > Carbohydrate metabolism

The citrate cycle (TCA cycle, Krebs cycle) is an important aerobic pathway for the final steps of the oxidation of carbohydrates and fatty acids. The cycle starts with acetyl-CoA, the activated form of acetate, derived from glycolysis and pyruvate oxidation for carbohydrates and from beta oxidation of fatty acids. The two-carbon acetyl group in acetyl-CoA is transferred to the four-carbon compound of oxaloacetate to form the six-carbon compound of citrate. In a series of reactions two carbons in citrate are oxidized to CO2 and the reaction pathway supplies NADH for use in the oxidative phosphorylation and other metabolic processes. The pathway also supplies important precursor metabolites including 2-oxoglutarate. At the end of the cycle the remaining four-carbon part is transformed back to oxaloacetate. According to the genome sequence data, many organisms seem to lack genes for the full cycle, but contain genes for specific segments.

Citrate cycle (TCA cycle, Krebs cycle) (module M00009, complete in this genome)
(1) Acetyl-CoA + Oxaloacetate <=> Citrate. Citrate + CoA <=> Acetyl-CoA + H2O + Oxaloacetate (R00351, EC 2.3.3.1). Catalysed by citrate synthase: CS (128071945).
(2) Citrate <=> Isocitrate. Citrate <=> cis-Aconitate + H2O (R01325, EC 4.2.1.3). Catalysed by aconitate hydratase: ACO2 (128073102), ACO1 (128089740). Then: Isocitrate <=> cis-Aconitate + H2O (R01900, EC 4.2.1.3). Catalysed by aconitate hydratase: ACO2, ACO1. Alternatively: Citrate <=> Isocitrate (R01324, EC 4.2.1.3). Catalysed by aconitate hydratase: ACO2, ACO1.
(3) Isocitrate => 2-Oxoglutarate. Isocitrate + NADP+ <=> Oxalosuccinate + NADPH + H+ (R01899, EC 1.1.1.42). Catalysed by isocitrate dehydrogenase: IDH2 (128075661), IDH1 (128077213). Then: Oxalosuccinate <=> 2-Oxoglutarate + CO2 (R00268, EC 1.1.1.42). Catalysed by isocitrate dehydrogenase: IDH2, IDH1. Alternatively: Isocitrate + NADP+ <=> 2-Oxoglutarate + CO2 + NADPH + H+ (R00267, EC 1.1.1.42). Catalysed by isocitrate dehydrogenase: IDH2, IDH1. Alternatively: Isocitrate + NAD+ <=> 2-Oxoglutarate + CO2 + NADH + H+ (R00709, EC 1.1.1.41). Catalysed by isocitrate dehydrogenase (NAD+): IDH3B (128072961), IDH3A (128075107).
(4) 2-Oxoglutarate + Enzyme N6-(lipoyl)lysine => [Dihydrolipoyllysine-residue succinyltransferase] S-succinyldihydrolipoyllysine. 2-Oxoglutarate + Thiamin diphosphate <=> 3-Carboxy-1-hydroxypropyl-ThPP + CO2 (R00621, EC 1.2.4.2). Catalysed by 2-oxoglutarate dehydrogenase E1 component: OGDHL (128078003), OGDH (128090209). Then: 3-Carboxy-1-hydroxypropyl-ThPP + Enzyme N6-(lipoyl)lysine <=> [Dihydrolipoyllysine-residue succinyltransferase] S-succinyldihydrolipoyllysine + Thiamin diphosphate (R03316, EC 1.2.4.2). Catalysed by 2-oxoglutarate dehydrogenase E1 component: OGDHL, OGDH. Alternatively: 2-Oxoglutarate + Enzyme N6-(lipoyl)lysine <=> [Dihydrolipoyllysine-residue succinyltransferase] S-succinyldihydrolipoyllysine + CO2 (R01700, EC 1.2.4.2). Catalysed by 2-oxoglutarate dehydrogenase E1 component: OGDHL, OGDH.
(5) [Dihydrolipoyllysine-residue succinyltransferase] S-succinyldihydrolipoyllysine <=> Succinyl-CoA + Enzyme N6-(dihydrolipoyl)lysine. Succinyl-CoA + Enzyme N6-(dihydrolipoyl)lysine <=> CoA + [Dihydrolipoyllysine-residue succinyltransferase] S-succinyldihydrolipoyllysine (R02570, EC 2.3.1.61). Catalysed by 2-oxoglutarate dehydrogenase E2 component (dihydrolipoamide succinyltransferase): DLST (128086965).
(6) Enzyme N6-(dihydrolipoyl)lysine <=> Enzyme N6-(lipoyl)lysine. Enzyme N6-(dihydrolipoyl)lysine + NAD+ <=> Enzyme N6-(lipoyl)lysine + NADH + H+ (R07618, EC 1.8.1.4). Catalysed by dihydrolipoyl dehydrogenase: DLD (128079680).
(7) Succinyl-CoA <=> Succinate. GTP + Succinate + CoA <=> GDP + Orthophosphate + Succinyl-CoA (R00432, EC 6.2.1.4). Catalysed by succinyl-CoA synthetase alpha subunit: SUCLG1 (128080658); succinyl-CoA synthetase beta subunit: SUCLA2 (128071648), SUCLG2 (128078726). Alternatively: ITP + Succinate + CoA <=> IDP + Orthophosphate + Succinyl-CoA (R00727, EC 6.2.1.4). Catalysed by succinyl-CoA synthetase alpha subunit: SUCLG1; succinyl-CoA synthetase beta subunit: SUCLA2, SUCLG2.
(8) Succinate <=> Fumarate. Quinone + Succinate <=> Hydroquinone + Fumarate (R02164, EC 1.3.5.1). Catalysed by succinate dehydrogenase (ubiquinone) flavoprotein subunit: SDHA (128091438); succinate dehydrogenase (ubiquinone) iron-sulfur subunit: SDHB (128085152); succinate dehydrogenase (ubiquinone) cytochrome b560 subunit: SDHC (128092057); succinate dehydrogenase (ubiquinone) membrane anchor subunit: SDHD (128087480).
(9) Fumarate <=> (S)-Malate. (S)-Malate <=> Fumarate + H2O (R01082, EC 4.2.1.2). Catalysed by fumarate hydratase, class II: FH (128091439).
(10) (S)-Malate <=> Oxaloacetate. (S)-Malate + NAD+ <=> Oxaloacetate + NADH + H+ (R00342, EC 1.1.1.37). Catalysed by malate dehydrogenase: MDH1 (128088588); malate dehydrogenase: MDH2 (128083336).

Pyruvate oxidation, pyruvate => acetyl-CoA (module M00307, complete in this genome)
(1) Pyruvate + Thiamin diphosphate => 2-(alpha-Hydroxyethyl)thiamine diphosphate. Pyruvate + Thiamin diphosphate <=> 2-(alpha-Hydroxyethyl)thiamine diphosphate + CO2 (R00014, EC 1.2.4.1). Catalysed by pyruvate dehydrogenase E1 component subunit alpha: PDHA1 (128076403); pyruvate dehydrogenase E1 component subunit beta: PDHB (128078696).
(2) 2-(alpha-Hydroxyethyl)thiamine diphosphate + Enzyme N6-(lipoyl)lysine <=> [Dihydrolipoyllysine-residue acetyltransferase] S-acetyldihydrolipoyllysine + Thiamin diphosphate (R03270, EC 1.2.4.1). Catalysed by pyruvate dehydrogenase E1 component subunit alpha: PDHA1; pyruvate dehydrogenase E1 component subunit beta: PDHB.
(3) [Dihydrolipoyllysine-residue acetyltransferase] S-acetyldihydrolipoyllysine <=> Acetyl-CoA + Enzyme N6-(dihydrolipoyl)lysine. Acetyl-CoA + Enzyme N6-(dihydrolipoyl)lysine <=> CoA + [Dihydrolipoyllysine-residue acetyltransferase] S-acetyldihydrolipoyllysine (R02569, EC 2.3.1.12). Catalysed by pyruvate dehydrogenase E2 component (dihydrolipoyllysine-residue acetyltransferase): DLAT (128087475).
- Alternative to steps 1-3: Pyruvate => Acetyl-CoA. Pyruvate + CoA + NAD+ <=> Acetyl-CoA + CO2 + NADH + H+ (R00209, EC 1.2.1.104). Catalysed by pyruvate dehydrogenase E1 component subunit alpha: PDHA1; pyruvate dehydrogenase E1 component subunit beta: PDHB; dihydrolipoyl dehydrogenase: DLD; pyruvate dehydrogenase E2 component (dihydrolipoyllysine-residue acetyltransferase): DLAT.
(4) Enzyme N6-(dihydrolipoyl)lysine <=> Enzyme N6-(lipoyl)lysine. Reaction R07618 (DLD), as in step 6 of module M00009.

Further reactions
- Acetyl-CoA + Oxaloacetate <=> Citrate. ATP + Citrate + CoA <=> ADP + Orthophosphate + Acetyl-CoA + Oxaloacetate (R00352, EC 2.3.3.8). Catalysed by ATP citrate (pro-S)-lyase: ACLY (128089165).
- Oxaloacetate => Phosphoenolpyruvate. GTP + Oxaloacetate <=> GDP + Phosphoenolpyruvate + CO2 (R00431, EC 4.1.1.32). Catalysed by phosphoenolpyruvate carboxykinase (GTP): PCK1 (128081067).
- Oxaloacetate => Phosphoenolpyruvate. ITP + Oxaloacetate <=> IDP + Phosphoenolpyruvate + CO2 (R00726, EC 4.1.1.32). Catalysed by phosphoenolpyruvate carboxykinase (GTP): PCK1.

Other genes on the map
- PDHX (128086531): pyruvate dehydrogenase protein X component, mitochondrial isoform X1 [K13997]

Modules complete in this genome
- Citrate cycle, first carbon oxidation, oxaloacetate => 2-oxoglutarate (M00010)
- Citrate cycle, second carbon oxidation, 2-oxoglutarate => oxaloacetate (M00011)
- Gluconeogenesis, oxaloacetate => fructose-6P (M00003)
- Citrate cycle (TCA cycle, Krebs cycle) (M00009)
- Pyruvate oxidation, pyruvate => acetyl-CoA (M00307)
